A KEGG organism pathway
Organism: Sphingomonas panacisoli (Prokaryotes > Bacteria > Alphaproteobacteria > Sphingomonas)
Projected from a reference pathway through KEGG orthologs, so not all of it need apply to this organism.
Only part of this genome's gene assignments is listed here.

Reaction sequence 1:
(1) Pyruvate + Thiamin diphosphate => 2-(alpha-Hydroxyethyl)thiamine diphosphate. Pyruvate + Thiamin diphosphate <=> 2-(alpha-Hydroxyethyl)thiamine diphosphate + CO2 (R00014, EC 1.2.4.1). Catalysed by pyruvate dehydrogenase E1 component subunit alpha: pdhA (FPZ24_07905); pyruvate dehydrogenase E1 component subunit beta: FPZ24_07910.
(2) 2-(alpha-Hydroxyethyl)thiamine diphosphate + Enzyme N6-(lipoyl)lysine <=> [Dihydrolipoyllysine-residue acetyltransferase] S-acetyldihydrolipoyllysine + Thiamin diphosphate (R03270, EC 1.2.4.1). Catalysed by pyruvate dehydrogenase E1 component subunit alpha: pdhA; pyruvate dehydrogenase E1 component subunit beta: FPZ24_07910.
(3) [Dihydrolipoyllysine-residue acetyltransferase] S-acetyldihydrolipoyllysine <=> Acetyl-CoA + Enzyme N6-(dihydrolipoyl)lysine. Acetyl-CoA + Enzyme N6-(dihydrolipoyl)lysine <=> CoA + [Dihydrolipoyllysine-residue acetyltransferase] S-acetyldihydrolipoyllysine (R02569, EC 2.3.1.12). Catalysed by pyruvate dehydrogenase E2 component (dihydrolipoyllysine-residue acetyltransferase): FPZ24_05635.
* Alternative to steps 1-3: Pyruvate => Acetyl-CoA. Pyruvate + CoA + NAD+ <=> Acetyl-CoA + CO2 + NADH + H+ (R00209, EC 1.2.1.104). Catalysed by pyruvate dehydrogenase E1 component subunit alpha: pdhA; pyruvate dehydrogenase E1 component subunit beta: FPZ24_07910; dihydrolipoyl dehydrogenase: lpdA (FPZ24_05655), lpdA (FPZ24_14220); pyruvate dehydrogenase E2 component (dihydrolipoyllysine-residue acetyltransferase): FPZ24_05635. Alternatively: 2 Reduced ferredoxin + Acetyl-CoA + CO2 + 2 H+ <=> 2 Oxidized ferredoxin + Pyruvate + CoA (R01196, EC 1.2.7.11). Catalysed by 2-oxoglutarate/2-oxoacid ferredoxin oxidoreductase subunit alpha: FPZ24_07835; 2-oxoglutarate/2-oxoacid ferredoxin oxidoreductase subunit beta: FPZ24_07840.
(4) Enzyme N6-(dihydrolipoyl)lysine <=> Enzyme N6-(lipoyl)lysine. Enzyme N6-(dihydrolipoyl)lysine + NAD+ <=> Enzyme N6-(lipoyl)lysine + NADH + H+ (R07618, EC 1.8.1.4). Catalysed by dihydrolipoyl dehydrogenase: lpdA.

Reaction sequence 2 (genes listed for only part of it):
(1) alpha-D-Glucose => alpha-D-Glucose 6-phosphate. ATP + alpha-D-Glucose <=> ADP + alpha-D-Glucose 6-phosphate (R01786, EC 2.7.1.2). Catalysed by glucokinase: glk (FPZ24_09025).
(2) alpha-D-Glucose 6-phosphate <=> D-Fructose 6-phosphate (R13199, EC 5.3.1.9). Catalysed by glucose-6-phosphate isomerase: FPZ24_01070.
(3) D-Fructose 6-phosphate => D-Fructose 1,6-bisphosphate. Reaction R00756 or R05805.
(4) D-Fructose 1,6-bisphosphate <=> Glycerone phosphate + D-Glyceraldehyde 3-phosphate (R01068, EC 4.1.2.13). Catalysed by fructose-bisphosphate aldolase, class I: FPZ24_06575.
(5) Glycerone phosphate <=> D-Glyceraldehyde 3-phosphate. D-Glyceraldehyde 3-phosphate <=> Glycerone phosphate (R01015, EC 5.3.1.1). Catalysed by triosephosphate isomerase (TIM): FPZ24_06825.
(6) D-Glyceraldehyde 3-phosphate <=> 3-Phospho-D-glyceroyl phosphate. Reaction R01061 or R01063.
(7) 3-Phospho-D-glyceroyl phosphate <=> 3-Phospho-D-glycerate. ATP + 3-Phospho-D-glycerate <=> ADP + 3-Phospho-D-glyceroyl phosphate (R01512, EC 2.7.2.3). Catalysed by phosphoglycerate kinase: FPZ24_06565.
(8) 3-Phospho-D-glycerate <=> 2-Phospho-D-glycerate. Reaction R01518.
(9) 2-Phospho-D-glycerate <=> Phosphoenolpyruvate. 2-Phospho-D-glycerate <=> Phosphoenolpyruvate + H2O (R00658, EC 4.2.1.11). Catalysed by enolase 1/2/3: FPZ24_07015.
(10) Phosphoenolpyruvate => Pyruvate. ATP + Pyruvate <=> ADP + Phosphoenolpyruvate (R00200, EC 2.7.1.40). Catalysed by pyruvate kinase: pyk (FPZ24_13845).

Reaction sequence 3 (genes listed for only part of it):
(1) Oxaloacetate => Phosphoenolpyruvate. ATP + Oxaloacetate <=> ADP + Phosphoenolpyruvate + CO2 (R00341, EC 4.1.1.49). Catalysed by phosphoenolpyruvate carboxykinase (ATP): FPZ24_08780.
(2) Phosphoenolpyruvate <=> 2-Phospho-D-glycerate. Reaction R00658 (FPZ24_07015), as in step 9 of reaction sequence 2.
(3) 2-Phospho-D-glycerate <=> 3-Phospho-D-glycerate. Reaction R01518.
(4) 3-Phospho-D-glycerate <=> 3-Phospho-D-glyceroyl phosphate. Reaction R01512 (FPZ24_06565), as in step 7 of reaction sequence 2.
(5) 3-Phospho-D-glyceroyl phosphate <=> D-Glyceraldehyde 3-phosphate. Reaction R01061 or R01063.
(6) D-Glyceraldehyde 3-phosphate <=> Glycerone phosphate. Reaction R01015 (FPZ24_06825), as in step 5 of reaction sequence 2.
(7) Glycerone phosphate + D-Glyceraldehyde 3-phosphate <=> D-Fructose 1,6-bisphosphate. Reaction R01068 (FPZ24_06575), as in step 4 of reaction sequence 2.
(8) D-Fructose 1,6-bisphosphate => D-Fructose 6-phosphate. D-Fructose 1,6-bisphosphate + H2O <=> D-Fructose 6-phosphate + Orthophosphate (R00762, EC 3.1.3.11). Catalysed by fructose-1,6-bisphosphatase II / sedoheptulose-1,7-bisphosphatase: glpX (FPZ24_12530).

Further reactions:
* beta-D-Glucose => beta-D-Glucose 6-phosphate. ATP + beta-D-Glucose <=> ADP + beta-D-Glucose 6-phosphate (R01600, EC 2.7.1.2). Catalysed by glucokinase: glk.
* alpha-D-Glucose 6-phosphate <=> beta-D-Glucose 6-phosphate (R02739, EC 5.3.1.9). Catalysed by glucose-6-phosphate isomerase: FPZ24_01070.
* alpha-D-Glucose 6-phosphate <=> beta-D-Fructose 6-phosphate (R02740, EC 5.3.1.9). Catalysed by glucose-6-phosphate isomerase: FPZ24_01070.
* Pyruvate <=> Phosphoenolpyruvate. ATP + Pyruvate + Orthophosphate <=> AMP + Phosphoenolpyruvate + Diphosphate (R00206, EC 2.7.9.1). Catalysed by pyruvate, orthophosphate dikinase: FPZ24_02630.
* Acetate => Acetyl-CoA. ATP + Acetate + CoA <=> AMP + Diphosphate + Acetyl-CoA (R00235, EC 6.2.1.1). Catalysed by acetyl-CoA synthetase: acs (FPZ24_01100).
* Acetaldehyde <=> Acetate. Acetaldehyde + NAD+ + H2O <=> Acetate + NADH + H+ (R00710, EC 1.2.1.3). Catalysed by aldehyde dehydrogenase (NAD+): FPZ24_02960.
* Ethanol <=> Acetaldehyde. Ethanol + NAD+ <=> Acetaldehyde + NADH + H+ (R00754, EC 1.1.1.1). Catalysed by S-(hydroxymethyl)glutathione dehydrogenase / alcohol dehydrogenase: FPZ24_06445, FPZ24_07640.

Name of this pathway: Glycolysis / Gluconeogenesis - Sphingomonas panacisoli
KEGG pathway spai00010
Class: Metabolism > Carbohydrate metabolism

Modules complete in this genome:
* Pyruvate oxidation, pyruvate => acetyl-CoA (M00307)
